Pathway: Glyoxylate and dicarboxylate metabolism - Anoplopoma fimbria (sablefish)
KEGG pathway afb00630
Organism: Anoplopoma fimbria (sablefish) (Eukaryotes > Animals > Fishes > other Teleostei)
Projected from a reference pathway through KEGG orthologs, so not all of it need apply to this organism.
Class: Metabolism > Carbohydrate metabolism

[Propanoyl-CoA metabolism, propanoyl-CoA => succinyl-CoA (module M00741, complete in this genome)]
1) Propanoyl-CoA => (S)-Methylmalonyl-CoA. ATP + Propanoyl-CoA + HCO3- <=> ADP + Orthophosphate + (S)-Methylmalonyl-CoA (R01859, EC 6.4.1.3). Catalysed by propionyl-CoA carboxylase alpha subunit: pcca (129092406); propionyl-CoA carboxylase beta subunit: pccb (129103372).
2) (S)-Methylmalonyl-CoA => (R)-Methylmalonyl-CoA. (R)-Methylmalonyl-CoA <=> (S)-Methylmalonyl-CoA (R02765, EC 5.1.99.1). Catalysed by methylmalonyl-CoA/ethylmalonyl-CoA epimerase: mcee (129106054).
3) (R)-Methylmalonyl-CoA <=> Succinyl-CoA (R00833, EC 5.4.99.2). Catalysed by methylmalonyl-CoA mutase: mmut (129106964).

[Photorespiration (module M00532, partly present)]
1) D-Ribulose 1,5-bisphosphate => 2-Phosphoglycolate + 3-Phospho-D-glycerate. Reaction R03140. No gene is listed for this step.
2) 2-Phosphoglycolate => Glycolate. 2-Phosphoglycolate + H2O <=> Glycolate + Orthophosphate (R01334, EC 3.1.3.18). Catalysed by phosphoglycolate phosphatase: pgp (129091533).
3) Glycolate + Oxygen <=> Glyoxylate + Hydrogen peroxide (R00475, EC 1.1.3.15). Catalysed by (S)-2-hydroxy-acid oxidase: hao1 (129098175), hao2 (129104592).
4) Hydrogen peroxide => Oxygen. 2 Hydrogen peroxide <=> Oxygen + 2 H2O (R00009, EC 1.11.1.6). Catalysed by catalase: cat (129107785), 129107997.
5) From the product of step 3: Glyoxylate + L-Glutamate => 2-Oxoglutarate + Glycine. Glycine + 2-Oxoglutarate <=> Glyoxylate + L-Glutamate (R00372, EC 2.6.1.44). Catalysed by alanine-glyoxylate transaminase / (R)-3-amino-2-methylpropionate-pyruvate transaminase: 129102107, 129102201; alanine-glyoxylate transaminase / serine-glyoxylate transaminase / serine-pyruvate transaminase: agxta (129094234), agxtb (129112547).
- Alternative to step 5: Glyoxylate => Glycine. L-Alanine + Glyoxylate <=> Pyruvate + Glycine (R00369, EC 2.6.1.44). Catalysed by alanine-glyoxylate transaminase / (R)-3-amino-2-methylpropionate-pyruvate transaminase: 129102107, 129102201; alanine-glyoxylate transaminase / serine-glyoxylate transaminase / serine-pyruvate transaminase: agxta, agxtb.
6) Glycine => L-Serine. 5,10-Methylenetetrahydrofolate + Glycine + H2O <=> Tetrahydrofolate + L-Serine (R00945, EC 2.1.2.1). Catalysed by glycine hydroxymethyltransferase: shmt1 (129098772), 129099570, shmt2 (129105421).
7) L-Serine + Glyoxylate <=> Hydroxypyruvate + Glycine (R00588, EC 2.6.1.45). Catalysed by alanine-glyoxylate transaminase / serine-glyoxylate transaminase / serine-pyruvate transaminase: agxta, agxtb.
8) Hydroxypyruvate => D-Glycerate. D-Glycerate + NAD+ <=> Hydroxypyruvate + NADH + H+ (R01388, EC 1.1.1.81). Catalysed by glyoxylate/hydroxypyruvate reductase: grhpra (129090042), grhprb (129096044). Alternatively: D-Glycerate + NADP+ <=> Hydroxypyruvate + NADPH + H+ (R01392, EC 1.1.1.79, 1.1.1.81). Catalysed by glyoxylate/hydroxypyruvate reductase: grhpra, grhprb.
9) D-Glycerate => 3-Phospho-D-glycerate. Reaction R01514. No gene is listed for this step.
10) From the product of step 7: Glycine => Ammonia. Glycine + Tetrahydrofolate + NAD+ <=> 5,10-Methylenetetrahydrofolate + Ammonia + CO2 + NADH + H+ (R01221, EC 1.4.1.27). Catalysed by glycine cleavage system P protein (glycine dehydrogenase): gldc (129100721); dihydrolipoyl dehydrogenase: dldh (129108186); glycine cleavage system T protein (aminomethyltransferase): amt (129099254); glycine cleavage system H protein: gcshb (129102724), 129108404.

[Glyoxylate cycle (module M00012, partly present)]
1) Acetyl-CoA + Oxaloacetate <=> Citrate. Citrate + CoA <=> Acetyl-CoA + H2O + Oxaloacetate (R00351, EC 2.3.3.1). Catalysed by citrate synthase: cs (129099588).
2) Citrate <=> cis-Aconitate. Citrate <=> cis-Aconitate + H2O (R01325, EC 4.2.1.3). Catalysed by aconitate hydratase: aco2 (129091228), aco1 (129093246), 129098762.
3) cis-Aconitate <=> Isocitrate. Isocitrate <=> cis-Aconitate + H2O (R01900, EC 4.2.1.3). Catalysed by aconitate hydratase: aco2, aco1, 129098762.
4) Isocitrate => Glyoxylate. Reaction R00479. No gene is listed for this step.
5) Acetyl-CoA + Glyoxylate => (S)-Malate. Reaction R00472 or R00473 then R10612. No gene is listed for this step.
6) (S)-Malate <=> Oxaloacetate. (S)-Malate + NAD+ <=> Oxaloacetate + NADH + H+ (R00342, EC 1.1.1.37). Catalysed by malate dehydrogenase: mdh1ab (129092364), 129095653; malate dehydrogenase: mdh2 (129109912).

[Further reactions]
- Acetyl-CoA => Acetoacetyl-CoA. 2 Acetyl-CoA <=> CoA + Acetoacetyl-CoA (R00238, EC 2.3.1.9). Catalysed by acetyl-CoA C-acetyltransferase: acat2 (129107152), acat1 (129113611).
- (2S)-Ethylmalonyl-CoA <=> (2R)-Ethylmalonyl-CoA (R09979, EC 5.1.99.1). Catalysed by methylmalonyl-CoA/ethylmalonyl-CoA epimerase: mcee.
- Glycolate <=> Glyoxylate. Glycolate + NADP+ <=> Glyoxylate + NADPH + H+ (R00465, EC 1.1.1.79). Catalysed by glyoxylate/hydroxypyruvate reductase: grhpra, grhprb.
- L-Glutamate => L-Glutamine. ATP + L-Glutamate + Ammonia <=> ADP + Orthophosphate + L-Glutamine (R00253, EC 6.3.1.2). Catalysed by glutamine synthetase: glulb (129095125), 129102425, glula (129115688).
- Hydroxypyruvate <=> 2-Hydroxy-3-oxopropanoate (R01394, EC 5.3.1.22). Catalysed by hydroxypyruvate isomerase: hyi (129114861).
- D-Glycerate => 2-Phospho-D-glycerate. D-Glycerate + ATP <=> 2-Phospho-D-glycerate + ADP (R08572, EC 2.7.1.165). Catalysed by glycerate 2-kinase: glyctk (129105520).
- Acetate => Acetyl-CoA. ATP + Acetate + CoA <=> AMP + Diphosphate + Acetyl-CoA (R00235, EC 6.2.1.1). Catalysed by acetyl-CoA synthetase: acss2l (129088921), 129091912, 129100335, 129106819.
- 4-Hydroxy-2-oxoglutarate <=> Pyruvate + Glyoxylate (R00470, EC 4.1.3.16). Catalysed by 4-hydroxy-2-oxoglutarate aldolase: hoga1 (129095314).
- N-Formylderivatives => Formate. L-Formylkynurenine + H2O <=> Formate + L-Kynurenine (R01959, EC 3.5.1.9). Catalysed by arylformamidase: afmid (129095699).

[Modules complete in this genome]
- Propanoyl-CoA metabolism, propanoyl-CoA => succinyl-CoA (M00741)
- Glycine cleavage system (M00621)
